A KEGG organism pathway
Organism: Microbacterium foliorum (Prokaryotes > Bacteria > Actinomycetota > Microbacterium)
Derived from the reference map by orthology, which does not show that the pathway is active here.

Interactions and regulation (reference wiring, genes placed by orthology)
Vancomycin is linked to DXT68_01605 [vanSAc] (relation type not given).
DXT68_01605 [vanSAc] activates DXT68_01610 [vanRAc] by phosphorylation.
DXT68_01610 [vanRAc] induces expression of DXT68_02305 [vanY]/DXT68_01615 [vanY].

Genes
DXT68_01605: sensor histidine kinase [K18351; EC 2.7.13.3]
DXT68_01610: DNA-binding response regulator [K18352]
DXT68_07435: D-alanine--D-alanine ligase [K01921; EC 6.3.2.4]
alr (DXT68_04330): alanine racemase [K01775; EC 5.1.1.1]
DXT68_08885: hypothetical protein [K01775; EC 5.1.1.1]
DXT68_08890: hypothetical protein [K01775; EC 5.1.1.1]
murF (DXT68_10535): UDP-N-acetylmuramoyl-tripeptide--D-alanyl-D-alanine ligase [K01929; EC 6.3.2.10]
DXT68_10530: phospho-N-acetylmuramoyl-pentapeptide-transferase [K01000; EC 2.7.8.13]
DXT68_10515: UDP-N-acetylglucosamine--N-acetylmuramyl-(pentapeptide) pyrophosphoryl-undecaprenol N-acetylglucosamine transferase [K02563; EC 2.4.1.227]
DXT68_02305: D-alanyl-D-alanine carboxypeptidase family protein [K07260; EC 3.4.17.14]
DXT68_01615: peptidase M15 [K07260; EC 3.4.17.14]

This pathway is Vancomycin resistance - Microbacterium foliorum.
KEGG pathway mfol01502
Class: Human Diseases > Drug resistance: antimicrobial
